One subsystem of AGORA2 Edwardsiella tarda 080813, a genome-scale metabolic model of Edwardsiella tarda 080813, version 2.01: 12 reactions and 12 genes.

reaction | equation | compartment | EC | gene rule | PMID
arabinose-5-phosphate isomerase | D-ribulose 5-phosphate(2-) <=> D-Arabinose 5-phosphate | cytosol | 5.3.1.13 | kdsD | -
altronate hydrolase | D-Altronate => 2-Dehydro-3-deoxy-D-gluconate + H2O | cytosol | 4.2.1.7 | ETEE_RS09965 | -
2-dehydro-3-deoxygluconokinase | 2-Dehydro-3-deoxy-D-gluconate + ATP => 2-Dehydro-3-deoxy-D-gluconate 6-phosphate + ADP + H+ | cytosol | 2.7.1.178, 2.7.1.45 | kdgK | -
L-arabinose isomerase | L-arabinose <=> L-Ribulose | cytosol | 5.3.1.4 | araA | -
glucuronate isomerase (D-glucuronate) | D-glucuronate <=> D-Fructuronate | cytosol | 5.3.1.12 | uxaC | -
Mannonate oxidoreductase | D-Mannonate + NAD+ <=> D-Fructuronate + H+ + NADH | cytosol | 1.1.1.57 | ETEE_RS01280 | -
glucuronate isomerase (D-galacturonate) | D-Galacturonate <=> D-Tagaturonate | cytosol | 5.3.1.12 | uxaC | -
tagaturonate reductase | D-Altronate + NAD+ <=> H+ + NADH + D-Tagaturonate | cytosol | 1.1.1.58 | ETEE_RS09960 | -
3-keto-L-gulonate 6-phosphate decarboxylase | 3-keto-L-gulonate-6-phosphate + H+ => CO2 + L-Xylulose 5-phosphate | cytosol | 4.1.1.85 | ETEE_RS06725 | -
L-ribulose-5-phosphate 3-epimerase | L-Ribulose 5-phosphate <=> L-Xylulose 5-phosphate | cytosol | 5.1.3.22, 5.-.-.- | 667120.5.2057_38.peg | -
D-mannonate hydrolyase | D-Mannonate => 2-Dehydro-3-deoxy-D-gluconate + H2O | cytosol | 4.2.1.8 | uxuA | -
L-ribulose-phosphate 4-epimerase | L-Ribulose 5-phosphate <=> D-xylulose 5-phosphate(2-) | cytosol | 5.1.3.4 | ETEE_RS15410 or ETEE_RS06735 | -

Genes: kdsD, ETEE_RS09965, araA, kdgK, uxaC, ETEE_RS06725, ETEE_RS01280, uxuA, 667120.5.2057_38.peg, ETEE_RS15410, ETEE_RS06735, ETEE_RS09960

Subsystem: Pentose and glucuronate interconversions